One subsystem of EMBL GEMs Riemerella anatipestifer ATCC 11845 DSM 15868, a genome-scale metabolic model of Riemerella anatipestifer ATCC 11845 DSM 15868: 44 reactions and 18 genes.
The model file names no subsystems; reactions are grouped by the subsystem or pathway that their identifiers have in BiGG, VMH, KEGG or MetaCyc, so a group may be only a fragment of its pathway.

1. Acetyl-CoA C-acyltransferase (decanoyl-CoA) (r), EC 2.3.1.9
   3-Oxododecanoyl-CoA + Coenzyme A → Acetyl-CoA + Decanoyl-CoA (n-C10:0CoA)  (cytosol)
   Genes: RIEAN_RS00310

2. Acetyl-CoA C-acetyltransferase, EC 2.3.1.9
   2 Acetyl-CoA ⇌ Acetoacetyl-CoA + Coenzyme A  (cytosol)
   Genes: RIEAN_RS03480 or RIEAN_RS00310

3. 3-hydroxyacyl-CoA dehydrogenase (acetoacetyl-CoA), EC 1.1.1.35
   Acetoacetyl-CoA + H+ + Nicotinamide adenine dinucleotide - reduced ⇌ (S)-3-Hydroxybutanoyl-CoA + Nicotinamide adenine dinucleotide  (cytosol)
   Genes: RIEAN_RS01205

4. 3-hydroxyacyl-CoA dehydratase (3-hydroxybutanoyl-CoA), EC 4.2.1.55
   (S)-3-Hydroxybutanoyl-CoA ⇌ Crotonoyl-CoA + H2O  (cytosol)
   Genes: RIEAN_RS07200

5. Acyl-CoA dehydrogenase (butanoyl-CoA), EC 1.3.99.3
   Butanoyl-CoA + Flavin adenine dinucleotide oxidized ⇌ Crotonoyl-CoA + Flavin adenine dinucleotide reduced  (cytosol)
   Genes: RIEAN_RS01950

6. Acetyl-CoA C-acyltransferase (butanoyl-CoA) (r), EC 2.3.1.9
   Acetyl-CoA + Butanoyl-CoA ⇌ 3-Oxohexanoyl-CoA + Coenzyme A  (cytosol)
   Genes: RIEAN_RS00310

7. 3-hydroxyacyl-CoA dehydrogenase (3-oxohexanoyl-CoA), EC 1.1.1.35
   3-Oxohexanoyl-CoA + H+ + Nicotinamide adenine dinucleotide - reduced ⇌ (S)-3-Hydroxyhexanoyl-CoA + Nicotinamide adenine dinucleotide  (cytosol)
   Genes: RIEAN_RS00305 or RIEAN_RS01205

8. 3-hydroxyacyl-CoA dehydratase (3-hydroxyhexanoyl-CoA), EC 4.2.1.74
   (S)-3-Hydroxyhexanoyl-CoA ⇌ H2O + Trans-Hex-2-enoyl-CoA  (cytosol)
   Genes: RIEAN_RS07200

9. Acyl-CoA dehydrogenase (hexanoyl-CoA), EC 1.3.99.3
   Flavin adenine dinucleotide oxidized + Hexanoyl-CoA (n-C6:0CoA) ⇌ Flavin adenine dinucleotide reduced + Trans-Hex-2-enoyl-CoA  (cytosol)
   Genes: RIEAN_RS01950

10. Acetyl-CoA C-acyltransferase (hexanoyl-CoA) (r), EC 2.3.1.9
   Acetyl-CoA + Hexanoyl-CoA (n-C6:0CoA) ⇌ 3-Oxooctanoyl-CoA + Coenzyme A  (cytosol)
   Genes: RIEAN_RS00310

11. 3-hydroxyacyl-CoA dehydrogenase (3-oxooctanoyl-CoA), EC 1.1.1.35
   3-Oxooctanoyl-CoA + H+ + Nicotinamide adenine dinucleotide - reduced ⇌ (S)-3-Hydroxyoctanoyl-CoA + Nicotinamide adenine dinucleotide  (cytosol)
   Genes: RIEAN_RS00305 or RIEAN_RS01205

12. 3-hydroxyacyl-CoA dehydratase (3-hydroxyoctanoyl-CoA), EC 4.2.1.74
   (S)-3-Hydroxyoctanoyl-CoA ⇌ H2O + Trans-Oct-2-enoyl-CoA  (cytosol)
   Genes: RIEAN_RS07200

13. Acyl-CoA dehydrogenase (octanoyl-CoA), EC 1.3.99.3
   Flavin adenine dinucleotide oxidized + Octanoyl-CoA (n-C8:0CoA) ⇌ Flavin adenine dinucleotide reduced + Trans-Oct-2-enoyl-CoA  (cytosol)
   Genes: RIEAN_RS01950

14. Acetyl-CoA C-acyltransferase (octanoyl-CoA) (r), EC 2.3.1.9
   Acetyl-CoA + Octanoyl-CoA (n-C8:0CoA) ⇌ 3-Oxodecanoyl-CoA + Coenzyme A  (cytosol)
   Genes: RIEAN_RS00310

15. 3-hydroxyacyl-CoA dehydrogenase (3-oxodecanoyl-CoA), EC 1.1.1.35
   3-Oxodecanoyl-CoA + H+ + Nicotinamide adenine dinucleotide - reduced ⇌ (S)-3-Hydroxydecanoyl-CoA + Nicotinamide adenine dinucleotide  (cytosol)
   Genes: RIEAN_RS00305 or RIEAN_RS01205

16. 3-hydroxyacyl-CoA dehydratase (3-hydroxydecanoyl-CoA), EC 4.2.1.74
   (S)-3-Hydroxydecanoyl-CoA ⇌ Trans-Dec-2-enoyl-CoA + H2O  (cytosol)
   Genes: RIEAN_RS07200

17. Acyl-CoA dehydrogenase (decanoyl-CoA), EC 1.3.99.3
   Decanoyl-CoA (n-C10:0CoA) + Flavin adenine dinucleotide oxidized ⇌ Trans-Dec-2-enoyl-CoA + Flavin adenine dinucleotide reduced  (cytosol)
   Genes: RIEAN_RS01950

18. Acetyl-CoA C-acyltransferase (dodecanoyl-CoA) (r), EC 2.3.1.9
   Acetyl-CoA + Dodecanoyl-CoA (n-C12:0CoA) ⇌ 3-Oxotetradecanoyl-CoA + Coenzyme A  (cytosol)
   Genes: RIEAN_RS00310

19. 3-hydroxyacyl-CoA dehydrogenase (3-oxotetradecanoyl-CoA), EC 1.1.1.35
   3-Oxotetradecanoyl-CoA + H+ + Nicotinamide adenine dinucleotide - reduced ⇌ (S)-3-Hydroxytetradecanoyl-CoA + Nicotinamide adenine dinucleotide  (cytosol)
   Genes: RIEAN_RS00305 or RIEAN_RS01205

20. 3-hydroxyacyl-CoA dehydratase (3-hydroxytetradecanoyl-CoA), EC 4.2.1.74
   (S)-3-Hydroxytetradecanoyl-CoA ⇌ H2O + Trans-Tetradec-2-enoyl-CoA  (cytosol)
   Genes: RIEAN_RS07200

21. Acyl-CoA dehydrogenase (tetradecanoyl-CoA), EC 1.3.99.3
   Flavin adenine dinucleotide oxidized + Tetradecanoyl-CoA (n-C14:0CoA) ⇌ Flavin adenine dinucleotide reduced + Trans-Tetradec-2-enoyl-CoA  (cytosol)
   Genes: RIEAN_RS01950

22. 3-cis-2-trans-enoyl-CoA isomerase, EC 5.3.3.8
   Tetradecenoyl-CoA (n-C14:1CoA) ⇌ Trans-Tetradec-2-enoyl-CoA  (cytosol)
   Genes: RIEAN_RS07200

23. Acetyl-CoA C-acyltransferase (tetradecanoyl-CoA) (r), EC 2.3.1.9
   Acetyl-CoA + Tetradecanoyl-CoA (n-C14:0CoA) ⇌ 3-Oxohexadecanoyl-CoA + Coenzyme A  (cytosol)
   Genes: RIEAN_RS00310

24. 3-hydroxyacyl-CoA dehydrogenase (3-oxohexadecanoyl-CoA), EC 1.1.1.35
   3-Oxohexadecanoyl-CoA + H+ + Nicotinamide adenine dinucleotide - reduced ⇌ (S)-3-Hydroxyhexadecanoyl-CoA + Nicotinamide adenine dinucleotide  (cytosol)
   Genes: RIEAN_RS00305 or RIEAN_RS01205

25. 3-hydroxyacyl-CoA dehydratase (3-hydroxyhexadecanoyl-CoA), EC 4.2.1.74
   (S)-3-Hydroxyhexadecanoyl-CoA ⇌ H2O + Trans-Hexadec-2-enoyl-CoA  (cytosol)
   Genes: RIEAN_RS07200

26. Acyl-CoA dehydrogenase (hexadecanoyl-CoA), EC 1.3.99.3
   Flavin adenine dinucleotide oxidized + Palmitoyl-CoA (n-C16:0CoA) ⇌ Flavin adenine dinucleotide reduced + Trans-Hexadec-2-enoyl-CoA  (cytosol)
   Genes: RIEAN_RS01950

27. 3-cis-2-trans-enoyl-CoA isomerase, EC 5.3.3.8
   Hexadecenoyl-CoA (n-C16:1CoA) ⇌ Trans-Hexadec-2-enoyl-CoA  (cytosol)
   Genes: RIEAN_RS07200

28. Acetyl-CoA acyltransferase (hexadecanoyl-CoA), (r)
   3-Oxooctadecanoyl-CoA + Coenzyme A ⇌ Acetyl-CoA + Palmitoyl-CoA (n-C16:0CoA)  (cytosol)

29. Acetyl-CoA carboxylase, EC 6.4.1.2
   Acetyl-CoA + ATP + Bicarbonate → ADP + H+ + Malonyl-CoA + Phosphate  (cytosol)
   Genes: accB and accC and accD and RIEAN_RS04260

30. Malonyl-CoA-ACP transacylase, EC 2.3.1.86
   Acyl carrier protein + Malonyl-CoA ⇌ Coenzyme A + Malonyl-[acyl-carrier protein]  (cytosol)
   Genes: fabD

31. Beta-ketoacyl-ACP synthase, EC 2.3.1.86
   Acetyl-ACP + H+ + Malonyl-[acyl-carrier protein] → Acyl carrier protein + Acetoacetyl-ACP + CO2  (cytosol)
   Genes: RIEAN_RS09060 or RIEAN_RS00265 or RIEAN_RS03730 or fabF

32. Acetyl-CoA ACP transacylase, EC 2.3.1.86
   Acyl carrier protein + Acetyl-CoA ⇌ Acetyl-ACP + Coenzyme A  (cytosol)
   Genes: RIEAN_RS09060 or RIEAN_RS00265 or RIEAN_RS03730 or fabF or (RIEAN_RS04955 and RIEAN_RS00265)

33. Beta-ketoacyl-ACP synthase (2), EC 2.3.1.180
   Acetyl-CoA + H+ + Malonyl-[acyl-carrier protein] → Acetoacetyl-ACP + CO2 + Coenzyme A  (cytosol)
   Genes: RIEAN_RS00265 or RIEAN_RS03730 or fabF

34. 3-hydroxy-myristoyl-ACP synthesis
   Dodecanoyl-ACP (n-C12:0ACP) + 2 H+ + Malonyl-[acyl-carrier protein] + Nicotinamide adenine dinucleotide phosphate - reduced → (R)-3-Hydroxytetradecanoyl-[acyl-carrier protein] + Acyl carrier protein + CO2 + Nicotinamide adenine dinucleotide phosphate  (cytosol)
   Genes: fabG and fabF

35. Malonyl-ACP decarboxylase, EC 4.1.1.87
   H+ + Malonyl-[acyl-carrier protein] → Acetyl-ACP + CO2  (cytosol)
   Genes: RIEAN_RS00265 or RIEAN_RS03730 or fabF

36. Acyl-CoA dehydrogenase (dodecanoyl-CoA), EC 1.3.99.3
   Dodecanoyl-CoA (n-C12:0CoA) + Flavin adenine dinucleotide oxidized → Trans-Dodec-2-enoyl-CoA + Flavin adenine dinucleotide reduced  (cytosol)
   Genes: RIEAN_RS01950

37. 3-hydroxyacyl-CoA dehydratase (3-hydroxydodecanoyl-CoA), EC 4.2.1.74
   (S)-3-Hydroxydodecanoyl-CoA ⇌ Trans-Dodec-2-enoyl-CoA + H2O  (cytosol)
   Genes: RIEAN_RS07200

38. Acyl-CoA dehydrogenase (octadecanoyl-CoA)
   Flavin adenine dinucleotide oxidized + Stearoyl-CoA (n-C18:0CoA) ⇌ Flavin adenine dinucleotide reduced + Trans-Octadec-2-enoyl-CoA  (cytosol)
   Genes: RIEAN_RS01950

39. 3-cis-2-trans-enoyl-CoA isomerase, EC 5.3.3.8
   Octadecenoyl-CoA (n-C18:1CoA) ⇌ Trans-Octadec-2-enoyl-CoA  (cytosol)
   Genes: RIEAN_RS07200

40. 3-hydroxyacyl-CoA dehydratase (3-hydroxyoctadecanoyl-CoA), EC 4.2.1.134
   (S)-3-Hydroxyoctadecanoyl-CoA ⇌ H2O + Trans-Octadec-2-enoyl-CoA  (cytosol)
   Genes: RIEAN_RS07200

41. 3-hydroxyacyl-CoA dehydrogenase (3-oxododecanoyl-CoA), EC 1.1.1.35
   3-Oxododecanoyl-CoA + H+ + Nicotinamide adenine dinucleotide - reduced ⇌ (S)-3-Hydroxydodecanoyl-CoA + Nicotinamide adenine dinucleotide  (cytosol)
   Genes: RIEAN_RS00305 or RIEAN_RS01205

42. 3-hydroxyacyl-CoA dehydrogenase (3-oxooctadecanoyl-CoA), peroxisomal, EC 1.1.1.35
   3-Oxooctadecanoyl-CoA + H+ + Nicotinamide adenine dinucleotide - reduced ⇌ (S)-3-Hydroxyoctadecanoyl-CoA + Nicotinamide adenine dinucleotide  (cytosol)
   Genes: RIEAN_RS01205

43. CDP-Diacylglycerol pyrophostatase (Ecoli)
   H2O + 0.02 CDPdiacylglycerol (E coli) → CMP + 2 H+ + 0.02 Phosphatidate (E.coli)  (cytosol)

44. CDP-Diacylglycerol synthetase (Ecoli)
   CTP + H+ + 0.02 Phosphatidate (E.coli) ⇌ Diphosphate + 0.02 CDPdiacylglycerol (E coli)  (cytosol)
   Genes: RIEAN_RS05405

Subsystem: Membrane Lipid Metabolism